# Il27ra
Organism: Rattus norvegicus

Ligands in cell-cell communication lists:
Ebi3: listed by ConnectomeDB2025; inferred from the human pair; PMID 12121660
Il27: listed by ConnectomeDB2025; inferred from the human pair; PMID 12121660